One subsystem of Gut microbiome atlas model msp_0495, a genome-scale metabolic model of unclassified Prevotellaceae (metagenomic species pangenome msp_0495): 11 reactions.
The model file names no subsystems; reactions are grouped by the subsystem or pathway that their identifiers have in BiGG, VMH, KEGG or MetaCyc, so a group may be only a fragment of its pathway.

1. Testosterone:NAD+ oxidoreductase, EC 1.1.1.51, 1.1.1.63, 1.1.1.239
   NADH + H+ + Androstenedione => NAD + Testosterone  (cytosol)

2. 5alpha-pregnane-3,20-dione:NADP+ 5-oxidoreductase, EC 1.3.1.30
   NADPH + H+ + Progesterone => NADP + 5alpha-Pregnane-3,20-dione  (cytosol)

3. Estradiol-17beta:NAD+ 17-oxidoreductase, EC 1.1.1.51, 1.1.1.62
   NADH + H+ + Estrone => NAD + Estradiol  (cytosol)

4. Estradiol-17beta:NADP+ 17-oxidoreductase, EC 1.1.1.51, 1.1.1.62
   NADPH + H+ + Estrone => NADP + Estradiol  (cytosol)

5. rxn03258, EC 2.1.1.6
   S-Adenosyl-L-methionine + 2-Hydroxyestrone => S-Adenosyl-homocysteine + H+ + 2-Methoxyestrone  (cytosol)

6. rxn03260, EC 2.1.1.-
   S-Adenosyl-L-methionine + 2-OH-Estradiol => S-Adenosyl-homocysteine + H+ + 2-Methoxyestradiol-17beta  (cytosol)

7. 5alpha-Dihydrodeoxycorticosterone:NADP+ 5-oxidoreductase, EC 1.3.1.30
   NADPH + H+ + DOC <=> NADP + Allopregnane-21-ol-3,20-dione  (cytosol)

8. Estriol:NAD+ 17-oxidoreductase, EC 1.1.1.62
   NADH + H+ + 16alpha-Hydroxyestrone => NAD + Estriol  (cytosol)

9. Estriol:NADP+ 17-oxidoreductase, EC 1.1.1.62
   NADP + Estriol <=> NADPH + H+ + 16alpha-Hydroxyestrone  (cytosol)

10. 11beta,17beta-dihydroxy-4-androsten-3-one:NAD+ 17-oxidoreductase, EC 1.1.1.62
   NADH + H+ + 4-Androsten-11beta-ol-3,17-dione => NAD + 11beta-Hydroxytestosterone  (cytosol)

11. 11beta,17beta-dihydroxy-4-androsten-3-one:NADP+ 17-oxidoreductase, EC 1.1.1.62
   NADP + 11beta-Hydroxytestosterone <=> NADPH + H+ + 4-Androsten-11beta-ol-3,17-dione  (cytosol)

Subsystem: Steroid hormone biosynthesis